# Phenylalanine, tyrosine and tryptophan biosynthesis - Arthrobacter agilis
KEGG pathway aagi00400
Organism: Arthrobacter agilis (Prokaryotes > Bacteria > Actinomycetota > Arthrobacter)
Genes are placed on KEGG's reference pathway by orthology. The organism may not use every step.
Only part of this genome's gene assignments is listed here.
Class: Metabolism > Amino acid metabolism

Shikimate pathway, phosphoenolpyruvate + erythrose-4P => chorismate (module M00022, complete in this genome):
1) Phosphoenolpyruvate + D-Erythrose 4-phosphate => 2-Dehydro-3-deoxy-D-arabino-heptonate 7-phosphate. Phosphoenolpyruvate + D-Erythrose 4-phosphate + H2O <=> 2-Dehydro-3-deoxy-D-arabino-heptonate 7-phosphate + Orthophosphate (R01826, EC 2.5.1.54). Catalysed by 3-deoxy-7-phosphoheptulonate synthase: aroH (NCTC2676_1_01070).
2) 2-Dehydro-3-deoxy-D-arabino-heptonate 7-phosphate => 3-Dehydroquinate. 2-Dehydro-3-deoxy-D-arabino-heptonate 7-phosphate <=> 3-Dehydroquinate + Orthophosphate (R03083, EC 4.2.3.4). Catalysed by 3-dehydroquinate synthase: aroB (NCTC2676_1_01469).
3) 3-Dehydroquinate <=> 3-Dehydroshikimate. 3-Dehydroquinate <=> 3-Dehydroshikimate + H2O (R03084, EC 4.2.1.10). Catalysed by 3-dehydroquinate dehydratase II: aroQ (NCTC2676_1_02578).
4) 3-Dehydroshikimate <=> Shikimate. Reaction R02413.
5) Shikimate => Shikimate 3-phosphate. ATP + Shikimate <=> ADP + Shikimate 3-phosphate (R02412, EC 2.7.1.71). Catalysed by shikimate kinase: aroK (NCTC2676_1_01470).
6) Shikimate 3-phosphate <=> 5-O-(1-Carboxyvinyl)-3-phosphoshikimate. Phosphoenolpyruvate + Shikimate 3-phosphate <=> Orthophosphate + 5-O-(1-Carboxyvinyl)-3-phosphoshikimate (R03460, EC 2.5.1.19). Catalysed by 3-phosphoshikimate 1-carboxyvinyltransferase: aroA (NCTC2676_1_01971).
7) 5-O-(1-Carboxyvinyl)-3-phosphoshikimate => Chorismate. 5-O-(1-Carboxyvinyl)-3-phosphoshikimate <=> Chorismate + Orthophosphate (R01714, EC 4.2.3.5). Catalysed by chorismate synthase: aroC (NCTC2676_1_01471).

Tryptophan biosynthesis, chorismate => tryptophan (module M00023, partly present):
1) Chorismate => Anthranilate. Chorismate + Ammonia <=> Anthranilate + Pyruvate + H2O (R00985, EC 4.1.3.27). Catalysed by anthranilate synthase component I: trpE (NCTC2676_1_01258). Alternatively: Chorismate + L-Glutamine <=> Anthranilate + Pyruvate + L-Glutamate (R00986, EC 4.1.3.27). Catalysed by anthranilate synthase component I: trpE.
2) Anthranilate <=> N-(5-Phospho-D-ribosyl)anthranilate. N-(5-Phospho-D-ribosyl)anthranilate + Diphosphate <=> Anthranilate + 5-Phospho-alpha-D-ribose 1-diphosphate (R01073, EC 2.4.2.18). Catalysed by anthranilate phosphoribosyltransferase: trpD (NCTC2676_1_01406).
3) N-(5-Phospho-D-ribosyl)anthranilate <=> 1-(2-Carboxyphenylamino)-1-deoxy-D-ribulose 5-phosphate (R03509, EC 5.3.1.24). Catalysed by phosphoribosyl isomerase A: priA_1 (NCTC2676_1_00994).
4) 1-(2-Carboxyphenylamino)-1-deoxy-D-ribulose 5-phosphate <=> Indoleglycerol phosphate. 1-(2-Carboxyphenylamino)-1-deoxy-D-ribulose 5-phosphate <=> Indoleglycerol phosphate + CO2 + H2O (R03508, EC 4.1.1.48). Catalysed by indole-3-glycerol phosphate synthase: trpC (NCTC2676_1_01261).
5) Indoleglycerol phosphate <=> L-Tryptophan. L-Serine + Indoleglycerol phosphate <=> L-Tryptophan + D-Glyceraldehyde 3-phosphate + H2O (R02722, EC 4.2.1.20). Catalysed by tryptophan synthase alpha chain: trpA (NCTC2676_1_01263); tryptophan synthase beta chain: trpB (NCTC2676_1_01262).

Phenylalanine biosynthesis, chorismate => phenylpyruvate => phenylalanine (module M00024, partly present):
1) Chorismate <=> Prephenate (R01715, EC 5.4.99.5). Catalysed by chorismate mutase: tyrA (NCTC2676_1_02055).
2) Prephenate => Phenylpyruvate. Prephenate <=> Phenylpyruvate + H2O + CO2 (R01373, EC 4.2.1.51). Catalysed by prephenate dehydratase: pheA (NCTC2676_1_00086).
3) Phenylpyruvate <=> L-Phenylalanine. L-Phenylalanine + 2-Oxoglutarate <=> Phenylpyruvate + L-Glutamate (R00694, EC 2.6.1.1, 2.6.1.9). Catalysed by aspartate aminotransferase: aspC_1 (NCTC2676_1_00952), NCTC2676_1_02351; histidinol-phosphate aminotransferase: hisC (NCTC2676_1_00990), pat (NCTC2676_1_02890).

Tyrosine biosynthesis, chorismate => HPP => tyrosine (module M00025, partly present):
1) Chorismate <=> Prephenate. Reaction R01715 (tyrA), as in step 1 of module M00024.
2) Prephenate <=> 3-(4-Hydroxyphenyl)pyruvate. Prephenate + NAD+ <=> 3-(4-Hydroxyphenyl)pyruvate + CO2 + NADH + H+ (R01728, EC 1.3.1.12). Catalysed by prephenate dehydrogenase: tyrC (NCTC2676_1_01054).
3) 3-(4-Hydroxyphenyl)pyruvate <=> L-Tyrosine. L-Tyrosine + 2-Oxoglutarate <=> 3-(4-Hydroxyphenyl)pyruvate + L-Glutamate (R00734, EC 2.6.1.1, 2.6.1.9). Catalysed by aspartate aminotransferase: aspC_1, NCTC2676_1_02351; histidinol-phosphate aminotransferase: hisC, pat.

Further reactions:
  L-Arogenate => L-Phenylalanine. L-Arogenate <=> L-Phenylalanine + H2O + CO2 (R00691, EC 4.2.1.51). Catalysed by prephenate dehydratase: pheA.
  Indoleglycerol phosphate <=> Indole. Indoleglycerol phosphate <=> Indole + D-Glyceraldehyde 3-phosphate (R02340, EC 4.2.1.20). Catalysed by tryptophan synthase alpha chain: trpA; tryptophan synthase beta chain: trpB.
  Indole => L-Tryptophan. L-Serine + Indole <=> L-Tryptophan + H2O (R00674, EC 4.2.1.20). Catalysed by tryptophan synthase alpha chain: trpA; tryptophan synthase beta chain: trpB.

Modules complete in this genome:
  Shikimate pathway, phosphoenolpyruvate + erythrose-4P => chorismate (M00022)
